Nucleotide Salvage Pathway in Pedosphaera parvula Ellin514
Subsystem of EMBL GEMs Pedosphaera parvula Ellin514, a genome-scale metabolic model of Pedosphaera parvula Ellin514. It holds 90 reactions and 53 genes.
The model file names no subsystems; reactions are grouped by the subsystem or pathway that their identifiers have in BiGG, VMH, KEGG or MetaCyc, so a group may be only a fragment of its pathway.

1. Adenylate kinase (ADK1), EC 2.7.4.3
   AMP + ATP ⇌ 2 ADP  (cytosol)
   Genes: WP_007413780.1 or WP_007415741.1 or WP_007418020.1

2. Adentylate kinase (GTP) (ADK3), EC 2.7.4.4
   AMP + GTP ⇌ ADP + GDP  (cytosol)
   Genes: WP_007413584.1 or WP_007413780.1 or WP_007418020.1

3. ATP amine hydrolysis (spontaneous) (ATPHs), EC 3.5.4.18
   ATP + H+ + H2O → ITP + Ammonium  (cytosol)
   Genes: none (spontaneous)

4. Adentylate kinase (ITP) (ADK4)
   AMP + ITP ⇌ ADP + IDP  (cytosol)
   Genes: WP_007413780.1 or WP_007418020.1

5. Nucleoside-triphosphatase (ITP) (NTP10), EC 3.6.1.5
   H2O + ITP → H+ + IDP + Phosphate  (cytosol)
   Genes: WP_007417521.1

6. Nucleoside triphosphate pyrophosphorylase (itp) (NTPP9), EC 3.6.1.8
   H2O + ITP → H+ + IMP + Diphosphate  (cytosol)
   Genes: WP_007416054.1

7. 5'-nucleotidase (IMP) (NTD11), EC 3.1.3.5
   H2O + IMP → Inosine + Phosphate  (cytosol)
   Genes: WP_007412576.1

8. Purine-nucleoside phosphorylase (Inosine) (PUNP5), EC 2.4.2.15
   Inosine + Phosphate ⇌ Hypoxanthine + Alpha-D-Ribose 1-phosphate  (cytosol)
   Genes: WP_007416059.1

9. Hypoxanthine dehydrogenase (HXAND), EC 1.17.1.4
   H2O + Hypoxanthine + Nicotinamide adenine dinucleotide → H+ + Nicotinamide adenine dinucleotide - reduced + Xanthine  (cytosol)
   Genes: WP_007413351.1 or WP_007413352.1 or WP_007416487.1

10. Purine-nucleoside phosphorylase (Xanthosine) (PUNP7), EC 2.4.2.1
   Phosphate + Xanthosine ⇌ Alpha-D-Ribose 1-phosphate + Xanthine  (cytosol)
   Genes: WP_007416059.1

11. Purine-nucleoside phosphorylase (Adenosine) (PUNP1), EC 2.4.2.1
   Adenosine + Phosphate ⇌ Adenine + Alpha-D-Ribose 1-phosphate  (cytosol)
   Genes: WP_007415103.1 or WP_007416059.1

12. Adenine deaminase (ADD), EC 3.5.4.2
   Adenine + H+ + H2O → Hypoxanthine + Ammonium  (cytosol)
   Genes: WP_007416495.1

13. Hypoxanthine phosphoribosyltransferase (Hypoxanthine) (HXPRT), EC 2.4.2.8
   Hypoxanthine + 5-Phospho-alpha-D-ribose 1-diphosphate → IMP + Diphosphate  (cytosol)
   Genes: WP_007418489.1

14. Purine-nucleoside phosphorylase (Deoxyinosine) (PUNP6), EC 2.4.2.4
   Deoxyinosine + Phosphate ⇌ 2-Deoxy-D-ribose 1-phosphate + Hypoxanthine  (cytosol)
   Genes: WP_007416059.1

15. Deoxyuridine phosphorylase (DURIPP), EC 2.4.2.4
   Deoxyuridine + Phosphate ⇌ 2-Deoxy-D-ribose 1-phosphate + Uracil  (cytosol)
   Genes: WP_083809242.1

16. Purine-nucleoside phosphorylase (Deoxyadenosine) (PUNP2), EC 2.4.2.1
   Deoxyadenosine + Phosphate ⇌ 2-Deoxy-D-ribose 1-phosphate + Adenine  (cytosol)
   Genes: WP_007416059.1

17. Purine-nucleoside phosphorylase (Deoxyguanosine) (PUNP4), EC 2.4.2.4
   Deoxyguanosine + Phosphate ⇌ 2-Deoxy-D-ribose 1-phosphate + Guanine  (cytosol)
   Genes: WP_007416059.1

18. Thymidine phosphorylase (TMDPP), EC 2.4.2.4
   Phosphate + Thymidine ⇌ 2-Deoxy-D-ribose 1-phosphate + Thymine  (cytosol)
   Genes: WP_083809242.1

19. Guanine deaminase (GUAD), EC 3.5.4.3
   Guanine + H+ + H2O → Ammonium + Xanthine  (cytosol)
   Genes: WP_007415561.1 or WP_007416264.1

20. Xanthine dehydrogenase (XAND), EC 1.17.1.4
   H2O + Nicotinamide adenine dinucleotide + Xanthine → H+ + Nicotinamide adenine dinucleotide - reduced + Urate  (cytosol)
   Genes: WP_007413351.1 or WP_007413352.1 or WP_007416487.1

21. Xanthine phosphoribosyltransferase (XPPT), EC 2.4.2.8
   5-Phospho-alpha-D-ribose 1-diphosphate + Xanthine → Diphosphate + Xanthosine 5'-phosphate  (cytosol)

22. 5'-nucleotidase (XMP) (NTD10), EC 3.1.3.5
   H2O + Xanthosine 5'-phosphate → Phosphate + Xanthosine  (cytosol)
   Genes: WP_007412576.1

23. Guanine phosphoribosyltransferase (GUAPRT), EC 2.4.2.8
   Guanine + 5-Phospho-alpha-D-ribose 1-diphosphate → GMP + Diphosphate  (cytosol)
   Genes: WP_007414956.1 or WP_007418489.1

24. Guanylate kinase (GMP:ATP) (GK1), EC 2.7.4.8
   ATP + GMP ⇌ ADP + GDP  (cytosol)
   Genes: WP_007413584.1 or WP_007418758.1

25. 5'-nucleotidase (GMP) (NTD9), EC 3.1.3.5
   GMP + H2O → Guanosine + Phosphate  (cytosol)
   Genes: WP_007412576.1

26. Purine-nucleoside phosphorylase (Guanosine) (PUNP3), EC 2.4.2.15
   Guanosine + Phosphate ⇌ Guanine + Alpha-D-Ribose 1-phosphate  (cytosol)
   Genes: WP_007416059.1

27. Pyrimidine-nucleoside phosphorylase (uracil) (PYNP2r), EC 2.4.2.3
   Phosphate + Uridine ⇌ Alpha-D-Ribose 1-phosphate + Uracil  (cytosol)
   Genes: WP_083809242.1

28. Uracil phosphoribosyltransferase (UPPRT), EC 2.4.2.9
   5-Phospho-alpha-D-ribose 1-diphosphate + Uracil → Diphosphate + UMP  (cytosol)
   Genes: WP_007414281.1 or WP_007414952.1

29. 5'-nucleotidase (UMP) (NTD2), EC 3.1.3.5
   H2O + UMP → Phosphate + Uridine  (cytosol)
   Genes: WP_007412576.1 or WP_007416511.1

30. Uridine kinase  ATPUridine (URIK1), EC 2.7.1.48
   ATP + Uridine → ADP + H+ + UMP  (cytosol)
   Genes: WP_007413508.1

31. UMP kinase (UMPK), EC 2.7.4.4
   ATP + UMP ⇌ ADP + UDP  (cytosol)
   Genes: WP_007413780.1 or WP_007417175.1 or WP_007418360.1

32. Uridine kinase (GTP:Uridine) (URIK2), EC 2.7.1.48
   GTP + Uridine → GDP + H+ + UMP  (cytosol)
   Genes: WP_007413508.1

33. Adenine phosphoribosyltransferase (ADPT), EC 2.4.2.8
   Adenine + 5-Phospho-alpha-D-ribose 1-diphosphate → AMP + Diphosphate  (cytosol)
   Genes: WP_007414956.1

34. Cytosine deaminase (CSND), EC 3.5.4.1
   Cytosine + H+ + H2O → Ammonium + Uracil  (cytosol)
   Genes: WP_007416696.1 or WP_007417760.1

35. Cytidylate kinase (CMP) (CYTK1), EC 2.7.4.25
   ATP + CMP ⇌ ADP + CDP  (cytosol)
   Genes: WP_007417175.1

36. Nucleoside-diphosphate kinase (ATP:CDP) (NDPK3), EC 2.7.4.6
   ATP + CDP ⇌ ADP + CTP  (cytosol)
   Genes: WP_007417668.1

37. Nucleoside-triphosphatase (CTP) (NTP5), EC 3.6.1.5
   CTP + H2O → CDP + H+ + Phosphate  (cytosol)
   Genes: WP_007417521.1

38. Pyruvate kinase(4) (PYK4), EC 2.7.1.40
   CDP + H+ + Phosphoenolpyruvate → CTP + Pyruvate  (cytosol)
   Genes: WP_007415283.1

39. Nucleoside triphosphate pyrophosphorylase (ctp) (NTPP4), EC 3.6.1.8
   CTP + H2O → CMP + H+ + Diphosphate  (cytosol)
   Genes: WP_007416054.1 or WP_007417669.1 or WP_050785973.1

40. Ribonucleoside-diphosphate reductase (CDP) (RNDR3), EC 1.17.4.1
   CDP + Reduced thioredoxin → DCDP + H2O + Oxidized thioredoxin  (cytosol)
   Genes: WP_007413312.1 or WP_007415771.1 or WP_007416108.1

41. Cytidylate kinase (dCMP) (CYTK2), EC 2.7.4.25
   ATP + DCMP ⇌ ADP + DCDP  (cytosol)
   Genes: WP_007417175.1

42. Nucleoside-diphosphate kinase (ATP:dCDP) (NDPK7), EC 2.7.4.6
   ATP + DCDP ⇌ ADP + DCTP  (cytosol)
   Genes: WP_007417668.1

43. Nucleoside triphosphate pyrophosphorylase (dctp) (NTPP3), EC 3.6.1.65
   DCTP + H2O → DCMP + H+ + Diphosphate  (cytosol)
   Genes: WP_007416054.1 or WP_007417669.1 or WP_050785973.1

44. 5'-nucleotidase (dCMP) (NTD3), EC 3.1.3.89
   DCMP + H2O → Deoxycytidine + Phosphate  (cytosol)
   Genes: WP_007412576.1

45. Deoxycytidine deaminase (DCYTD), EC 3.5.4.5
   Deoxycytidine + H+ + H2O → Deoxyuridine + Ammonium  (cytosol)
   Genes: WP_007416058.1

46. Diguanylate cyclase (DGUNC)
   2 GTP → 2 Diphosphate + Cyclic diguanosine monophosphate  (cytosol)
   Genes: WP_007413892.1 or WP_007414260.1 or WP_007415881.1 or WP_007415928.1 or WP_007416573.1 or WP_007417391.1 or WP_007418716.1 or WP_007418776.1 or WP_040548885.1 or WP_050785709.1

47. GTP amine hydrolysis (spontaneous) (GTPHs)
   GTP + H+ + H2O → Ammonium + XTP  (cytosol)
   Genes: none (spontaneous)

48. Nucleoside triphosphate pyrophosphorylase (xtp) (NTPP11), EC 3.6.1.66
   H2O + XTP → H+ + Diphosphate + Xanthosine 5'-phosphate  (cytosol)
   Genes: WP_007417350.1

49. Linear diguanylate phosphodiesterase (LDGUNPD)
   H2O + 5-Phosphoguanylyl(3->5)guanosine → 2 GMP + H+  (cytosol)

50. Nucleoside-diphosphate kinase (ATP:GDP) (NDPK1), EC 2.7.4.6
   ATP + GDP ⇌ ADP + GTP  (cytosol)
   Genes: WP_007417668.1

51. Nucleoside-diphosphate kinase (ATP:UDP) (NDPK2), EC 2.7.4.6
   ATP + UDP ⇌ ADP + UTP  (cytosol)
   Genes: WP_007417668.1

52. Nucleoside triphosphate pyrophosphorylase (utp) (NTPP8), EC 3.6.1.8
   H2O + UTP → H+ + Diphosphate + UMP  (cytosol)
   Genes: WP_007416054.1

53. Nicotinate-nucleotide adenylyltransferase (NNATr), EC 2.7.7.18
   ATP + H+ + Nicotinate D-ribonucleotide ⇌ Deamino-NAD+ + Diphosphate  (cytosol)
   Genes: WP_007416178.1

54. 5'-nucleotidase (dUMP) (NTD1), EC 3.1.3.89
   DUMP + H2O → Deoxyuridine + Phosphate  (cytosol)
   Genes: WP_007412576.1 or WP_007416511.1

55. 5'-nucleotidase (UMP) (NTD2pp), EC 3.1.3.5
   H2O + UMP → Phosphate + Uridine  (periplasm)
   Genes: WP_007412576.1

56. 5'-nucleotidase (CMP) (NTD4), EC 3.1.3.91
   CMP + H2O → Cytidine + Phosphate  (cytosol)
   Genes: WP_007412576.1

57. Cytidine deaminase (CYTD), EC 3.5.4.5
   Cytidine + H+ + H2O → Ammonium + Uridine  (cytosol)
   Genes: WP_007416058.1

58. ATP:cytidine 5'-phosphotransferase (CYTDK1), EC 2.7.1.48
   ATP + Cytidine → ADP + CMP + H+  (cytosol)
   Genes: WP_007413508.1

59. Cytidine kinase (GTP) (CYTDK2), EC 2.7.1.48
   Cytidine + GTP → CMP + GDP + H+  (cytosol)
   Genes: WP_007413508.1

60. 5'-nucleotidase (AMP) (NTD7), EC 3.1.3.5
   AMP + H2O → Adenosine + Phosphate  (cytosol)
   Genes: WP_007412576.1

61. Adenosine kinase (ADNK1), EC 2.7.1.74
   Adenosine + ATP → ADP + AMP + H+  (cytosol)
   Genes: WP_007413780.1 or WP_007417963.1

62. Nucleoside-triphosphatase (GTP) (NTP3), EC 3.6.5.6
   GTP + H2O → GDP + H+ + Phosphate  (cytosol)
   Genes: WP_007417521.1

63. Nucleoside triphosphate pyrophosphorylase (gtp) (NTPP2), EC 3.6.1.8
   GTP + H2O → GMP + H+ + Diphosphate  (cytosol)
   Genes: WP_007416054.1 or WP_007417669.1

64. Nucleoside triphosphate pyrophosphorylase (atp) (NTPP6), EC 3.6.1.8
   ATP + H2O → AMP + H+ + Diphosphate  (cytosol)
   Genes: WP_007416054.1

65. Pyruvate kinase(2) (PYK2), EC 2.7.1.40
   H+ + Phosphoenolpyruvate + UDP → Pyruvate + UTP  (cytosol)
   Genes: WP_007415283.1

66. Pyruvate kinase(3) (PYK3), EC 2.7.1.40
   GDP + H+ + Phosphoenolpyruvate → GTP + Pyruvate  (cytosol)
   Genes: WP_007415283.1

67. Ribonucleoside-diphosphate reductase (ADP) (RNDR1), EC 1.17.4.1
   ADP + Reduced thioredoxin → DADP + H2O + Oxidized thioredoxin  (cytosol)
   Genes: WP_007413312.1 or WP_007415771.1 or WP_007416108.1

68. Deoxyadenylate kinase (DADK), EC 2.7.4.3
   ATP + DAMP ⇌ ADP + DADP  (cytosol)
   Genes: WP_007413780.1 or WP_007415741.1 or WP_007418020.1

69. Nucleoside-diphosphate kinase (ATP:dADP) (NDPK8), EC 2.7.4.6
   ATP + DADP ⇌ ADP + DATP  (cytosol)
   Genes: WP_007417668.1

70. DATP amine hydrolysis (spontaneous) (DATPHs)
   DATP + H+ + H2O → DITP + Ammonium  (cytosol)
   Genes: none (spontaneous)

71. Nucleoside triphosphate pyrophosphorylase (ditp) (NTPP10), EC 3.6.1.66
   DITP + H2O → DIMP + H+ + Diphosphate  (cytosol)
   Genes: WP_007416054.1 or WP_007417350.1

72. 5'-nucleotidase (dIMP) (NTD12)
   DIMP + H2O → Deoxyinosine + Phosphate  (cytosol)

73. Nucleoside triphosphate pyrophosphorylase (datp) (NTPP5), EC 3.6.1.19
   DATP + H2O → DAMP + H+ + Diphosphate  (cytosol)
   Genes: WP_007416054.1

74. 5'-nucleotidase (dAMP) (NTD6), EC 3.1.3.89
   DAMP + H2O → Deoxyadenosine + Phosphate  (cytosol)
   Genes: WP_007412576.1

75. Ribonucleoside-diphosphate reductase (GDP) (RNDR2), EC 1.17.4.1
   GDP + Reduced thioredoxin → DGDP + H2O + Oxidized thioredoxin  (cytosol)
   Genes: WP_007413312.1 or WP_007415771.1 or WP_007416108.1

76. Deoxyguanylate kinase (dGMP:ATP) (DGK1), EC 2.7.4.8
   ATP + DGMP ⇌ ADP + DGDP  (cytosol)
   Genes: WP_007413584.1 or WP_007418758.1

77. Nucleoside-diphosphate kinase (ATP:dGDP) (NDPK5), EC 2.7.4.6
   ATP + DGDP ⇌ ADP + DGTP  (cytosol)
   Genes: WP_007417668.1

78. Nucleoside triphosphate pyrophosphorylase (dgtp) (NTPP1), EC 3.6.1.19
   DGTP + H2O → DGMP + H+ + Diphosphate  (cytosol)
   Genes: WP_007416054.1 or WP_007417669.1

79. 5'-nucleotidase (dGMP) (NTD8), EC 3.1.3.89
   DGMP + H2O → Deoxyguanosine + Phosphate  (cytosol)
   Genes: WP_007412576.1

80. Nucleoside triphosphate tripolyhydrolase (NTPTP1), EC 3.1.5.1
   DGTP + H2O → Deoxyguanosine + Inorganic triphosphate  (cytosol)
   Genes: WP_007414825.1

81. Ribonucleoside-diphosphate reductase (UDP) (RNDR4), EC 1.17.4.1
   Reduced thioredoxin + UDP → DUDP + H2O + Oxidized thioredoxin  (cytosol)
   Genes: WP_007413312.1 or WP_007415771.1 or WP_007416108.1

82. Nucleoside-diphosphate kinase (ATP:dUDP) (NDPK6), EC 2.7.4.6
   ATP + DUDP ⇌ ADP + DUTP  (cytosol)
   Genes: WP_007417668.1

83. Uridylate kinase (dUMP) (URIDK2r), EC 2.7.4.9
   ATP + DUMP ⇌ ADP + DUDP  (cytosol)
   Genes: WP_007413780.1 or WP_007416989.1 or WP_007417175.1 or WP_007418360.1

84. Ribonucleoside-triphosphate reductase (GTP) (flavodoxin) (RNTR2c)
   GTP + Flavodoxin (reduced) - obsolete → DGTP + H2O + Flavodoxin (oxidized) - obsolete  (cytosol)

85. Thymidylate synthase (TMDS), EC 2.1.1.45
   DUMP + 5,10-Methylenetetrahydrofolate → 7,8-Dihydrofolate + DTMP  (cytosol)
   Genes: WP_007416016.1

86. DTMP kinase (DTMPK), EC 2.7.4.9
   ATP + DTMP ⇌ ADP + DTDP  (cytosol)
   Genes: WP_007416989.1 or WP_007416990.1 or WP_007417436.1

87. Nucleoside-diphosphate kinase (ATP:dTDP) (NDPK4), EC 2.7.4.6
   ATP + DTDP ⇌ ADP + DTTP  (cytosol)
   Genes: WP_007417668.1

88. Nucleoside triphosphate pyrophosphorylase (dttp) (NTPP7), EC 3.6.1.19
   DTTP + H2O → DTMP + H+ + Diphosphate  (cytosol)
   Genes: WP_007416054.1

89. 5'-nucleotidase (dTMP) (NTD5), EC 3.1.3.89
   DTMP + H2O → Phosphate + Thymidine  (cytosol)
   Genes: WP_007412576.1 or WP_007416511.1

90. Thymidine kinase (ATP:thymidine) (TMDK1), EC 2.7.1.21
   ATP + Thymidine → ADP + DTMP + H+  (cytosol)
   Genes: WP_007416990.1

Genes: WP_007416495.1, WP_007413780.1, WP_007415741.1, WP_007418020.1, WP_007413584.1, WP_007417963.1, WP_007414956.1, WP_007416696.1, WP_007417760.1, WP_007416058.1, WP_007413508.1, WP_007417175.1, WP_007418758.1, WP_007413892.1, WP_007414260.1, WP_007415881.1, WP_007415928.1, WP_007416573.1, WP_007417391.1, WP_007418716.1, WP_007418776.1, WP_040548885.1, WP_050785709.1, WP_007416989.1, WP_007416990.1, WP_007417436.1, WP_083809242.1, WP_007415561.1, WP_007416264.1, WP_007418489.1, WP_007413351.1, WP_007413352.1, WP_007416487.1, WP_007417668.1, WP_007416178.1, WP_007412576.1, WP_007416511.1, WP_007417521.1, WP_007416054.1, WP_007417669.1, WP_007417350.1, WP_050785973.1, WP_007414825.1, WP_007415103.1, WP_007416059.1, WP_007415283.1, WP_007413312.1, WP_007415771.1, WP_007416108.1, WP_007416016.1, WP_007418360.1, WP_007414281.1, WP_007414952.1